One carbon pool by folate - Mucilaginibacter empetricola
KEGG pathway memp00670
Organism: Mucilaginibacter empetricola (Prokaryotes > Bacteria > Bacteroidota > Mucilaginibacter)
The steps and any description are KEGG's general ones. This genome's genes are matched to them by orthology.
Only part of this genome's gene assignments is listed here.
Class: Metabolism > Metabolism of cofactors and vitamins

[Methionine degradation (module M00035, partly present)]
(1) L-Methionine => S-Adenosyl-L-methionine. Orthophosphate + Diphosphate + S-Adenosyl-L-methionine <=> ATP + L-Methionine + H2O (R00177, EC 2.5.1.6). Catalysed by S-adenosylmethionine synthetase: metK (HDF24_09300).
(2) S-Adenosyl-L-methionine => S-Adenosyl-L-homocysteine. Reaction R04858.
(3) S-Adenosyl-L-homocysteine => L-Homocysteine. S-Adenosyl-L-homocysteine + H2O <=> Adenosine + L-Homocysteine (R00192, EC 3.13.2.1). Catalysed by adenosylhomocysteinase: ahcY (HDF24_06710).
(4) L-Serine + L-Homocysteine => L-Cystathionine. Reaction R01290.

[Further reactions]
Tetrahydrofolate <=> 5,10-Methylenetetrahydrofolate. [Protein]-S8-aminomethyldihydrolipoyllysine + Tetrahydrofolate <=> Dihydrolipoylprotein + 5,10-Methylenetetrahydrofolate + Ammonia (R04125, EC 2.1.2.10). Catalysed by glycine cleavage system T protein (aminomethyltransferase): gcvT (HDF24_22455).
5,10-Methenyltetrahydrofolate => Folinic acid. Folinic acid <=> 5,10-Methenyltetrahydrofolate + H2O (R02300, EC 2.1.2.10). Catalysed by glycine cleavage system T protein (aminomethyltransferase): gcvT.

[Other genes on the map]
lpdA (HDF24_08265): dihydrolipoyl dehydrogenase [K00382; EC 1.8.1.4]
lpdA (HDF24_20535): dihydrolipoyl dehydrogenase [K00382; EC 1.8.1.4]
